A KEGG organism pathway
Organism: Thermococcus barossii (Prokaryotes > Archaea > Methanobacteriota > Thermococcus)
Genes are placed on KEGG's reference pathway by orthology. The organism may not use every step.

## Reactions
- Carbamoyl phosphate => Carbamate. ATP + Carbamate <=> ADP + Carbamoyl phosphate (R01395, EC 2.7.2.2). Catalysed by carbamate kinase: A3L01_08365.
- Ammonia => L-Glutamine. ATP + L-Glutamate + Ammonia <=> ADP + Orthophosphate + L-Glutamine (R00253, EC 6.3.1.2). Catalysed by glutamine synthetase: A3L01_09950.
- L-Glutamate <=> Ammonia. L-Glutamate + NAD+ + H2O <=> 2-Oxoglutarate + Ammonia + NADH + H+ (R00243, EC 1.4.1.3). Catalysed by glutamate dehydrogenase (NAD(P)+): A3L01_01535.
- L-Glutamate <=> Ammonia. L-Glutamate + NADP+ + H2O <=> 2-Oxoglutarate + Ammonia + NADPH + H+ (R00248, EC 1.4.1.13, 1.4.1.3). Catalysed by glutamate dehydrogenase (NAD(P)+): A3L01_01535; glutamate synthase (NADPH) small chain: A3L01_07060, A3L01_07575, A3L01_08225.
- L-Glutamine => L-Glutamate. 2 L-Glutamate + NADP+ <=> L-Glutamine + 2-Oxoglutarate + NADPH + H+ (R00114, EC 1.4.1.13). Catalysed by glutamate synthase (NADPH) small chain: A3L01_07060, A3L01_07575, A3L01_08225.

Name of this pathway: Nitrogen metabolism - Thermococcus barossii
KEGG pathway tbs00910
Class: Metabolism > Energy metabolism

The biological process of the nitrogen cycle is a complex interplay among different microorganisms catalyzing different reactions, where nitrogen is found in various oxidation states ranging from +5 in nitrate to -3 in ammonia. The core nitrogen cycle involves four reduction pathways and two oxidation pathways. Nitrogen fixation is the process of reducing atmospheric molecular nitrogen to ammonia, a biologically useful reduced form incorporated into amino acids and other vital compounds. The ability of fixing atmospheric nitrogen by the nitrogenase enzyme complex is present in restricted prokaryotes (diazotrophs). The other reduction pathways are assimilatory nitrate reduction and dissimilatory nitrate reduction both for conversion to ammonia, and denitrification. Denitrification is a respiration in which nitrate or nitrite is reduced as a terminal electron acceptor under low oxygen or anoxic conditions, producing gaseous nitrogen compounds (N2, NO and N2O) to the atmosphere. The two oxidation pathways are nitrification and anaerobic ammonium oxidation (anammox). Nitrification is the oxidation of ammonia (NH3) with oxygen into nitrite followed by the oxidation of nitrite into nitrate. The first step is performed by ammonia-oxidizing microorganisms (e.g., Nitrosomonas and Nitrosococcus) and the second step by nitrite-oxidizing microorganisms (e.g., Nitrobacter). Anammox is a biochemical process of oxidizing ammonium (NH4+) into dinitrogen gas (N2) using nitrite as an electron acceptor. It occurs in the anammoxosome, a membrane bound compartment inside the cytoplasm, of anammox bacteria (e.g., Planctomycetes).
